Phytohormone action > gibberellin > modification and degradation > gibberellin modification enzyme (ELA)
Beta vulgaris subsp. vulgaris, MapMan bin assignment (MapMan store resource 534)

Identifier: 11.6.3.1
Parent bin: Phytohormone action > gibberellin > modification and degradation

Genes assigned to this bin (2):
- bv1_017440_rzyz
- bv2_038510_ariz
